One subsystem of AGORA2 Achromobacter insuavis AXX A, a genome-scale metabolic model of Achromobacter insuavis AXX A, version 2.01: 145 reactions and 69 genes (part 3 of 3).

- 12-methyl-trans-tridec-2-enoyl-ACP + proton + Nicotinamide adenine dinucleotide - reduced => 12-methyl-tridecanoyl-ACP + Nicotinamide adenine dinucleotide in the cytosol. 12-methyl-trans-tridec-2-enoyl-ACPNAD+ oxidoreductase (A-specific) (EC 1.3.1.9), encoded by Achromobacter_insuavis_AXX_A__.RAST.CDS.811 or Achromobacter_insuavis_AXX_A__.RAST.CDS.2882.
- proton + Nicotinamide adenine dinucleotide - reduced + trans-Tetradec-2-enoyl-[acyl-carrier protein] => Myristoyl-ACP (n-C14:0ACP) + Nicotinamide adenine dinucleotide in the cytosol. enoyl-[acyl-carrier-protein] reductase (NADH) (n-C14:0) (EC 1.3.1.9), encoded by Achromobacter_insuavis_AXX_A__.RAST.CDS.2882 or Achromobacter_insuavis_AXX_A__.RAST.CDS.811.
- proton + Nicotinamide adenine dinucleotide phosphate - reduced + trans-Tetradec-2-enoyl-[acyl-carrier protein] => Myristoyl-ACP (n-C14:0ACP) + Nicotinamide adenine dinucleotide phosphate in the cytosol. enoyl-[acyl-carrier-protein] reductase (NADPH) (n-C14:0) (EC 1.3.1.10), encoded by Achromobacter_insuavis_AXX_A__.RAST.CDS.3025.
- 14-methyl-trans-pentadec-2-enoyl-ACP + proton + Nicotinamide adenine dinucleotide phosphate - reduced => 14-methyl-pentadecanoyl-ACP + Nicotinamide adenine dinucleotide phosphate in the cytosol. 14mtpentdec2eACP[c][e]:nad[c]P+ oxidoreductase (A-specific) (EC 1.3.1.10), encoded by Achromobacter_insuavis_AXX_A__.RAST.CDS.3025.
- 14-methyl-trans-pentadec-2-enoyl-ACP + proton + Nicotinamide adenine dinucleotide - reduced => 14-methyl-pentadecanoyl-ACP + Nicotinamide adenine dinucleotide in the cytosol. 14-methyl-trans-pentadec-2-enoyl-ACPNAD+ oxidoreductase (A-specific) (EC 1.3.1.9), encoded by Achromobacter_insuavis_AXX_A__.RAST.CDS.811 or Achromobacter_insuavis_AXX_A__.RAST.CDS.2882.
- proton + Nicotinamide adenine dinucleotide - reduced + trans-Hexadec-2-enoyl-[acyl-carrier protein] => Nicotinamide adenine dinucleotide + Palmitoyl-ACP (n-C16:0ACP) in the cytosol. enoyl-[acyl-carrier-protein] reductase (NADH) (n-C16:0) (EC 1.3.1.9), encoded by Achromobacter_insuavis_AXX_A__.RAST.CDS.2882 or Achromobacter_insuavis_AXX_A__.RAST.CDS.811.
- proton + Nicotinamide adenine dinucleotide phosphate - reduced + trans-Hexadec-2-enoyl-[acyl-carrier protein] => Nicotinamide adenine dinucleotide phosphate + Palmitoyl-ACP (n-C16:0ACP) in the cytosol. enoyl-[acyl-carrier-protein] reductase (NADPH) (n-C16:0) (EC 1.3.1.10), encoded by Achromobacter_insuavis_AXX_A__.RAST.CDS.3025.
- proton + Nicotinamide adenine dinucleotide - reduced + trans-octadec-2-enoyl-[acyl-carrier protein] => Nicotinamide adenine dinucleotide + Octadecanoyl-ACP (n-C18:0ACP) in the cytosol. enoyl-[acyl-carrier-protein] reductase (NADH) (n-C18:0) (EC 1.3.1.9), encoded by Achromobacter_insuavis_AXX_A__.RAST.CDS.2882 or Achromobacter_insuavis_AXX_A__.RAST.CDS.811.
- proton + Nicotinamide adenine dinucleotide phosphate - reduced + trans-octadec-2-enoyl-[acyl-carrier protein] => Nicotinamide adenine dinucleotide phosphate + Octadecanoyl-ACP (n-C18:0ACP) in the cytosol. enoyl-[acyl-carrier-protein] reductase (NADPH) (n-C18:0) (EC 1.3.1.10), encoded by Achromobacter_insuavis_AXX_A__.RAST.CDS.3025.
- But-2-enoyl-[acyl-carrier protein] + proton + Nicotinamide adenine dinucleotide - reduced => Butyryl-ACP (n-C4:0ACP) + Nicotinamide adenine dinucleotide in the cytosol. enoyl-[acyl-carrier-protein] reductase (NADH) (n-C4:0) (EC 1.3.1.9), encoded by Achromobacter_insuavis_AXX_A__.RAST.CDS.811 or Achromobacter_insuavis_AXX_A__.RAST.CDS.2882.
- But-2-enoyl-[acyl-carrier protein] + proton + Nicotinamide adenine dinucleotide phosphate - reduced => Butyryl-ACP (n-C4:0ACP) + Nicotinamide adenine dinucleotide phosphate in the cytosol. enoyl-[acyl-carrier-protein] reductase (NADPH) (n-C4:0) (EC 1.3.1.10), encoded by Achromobacter_insuavis_AXX_A__.RAST.CDS.3025.
- 4-methyl-trans-pent-2-enoyl-ACP + proton + Nicotinamide adenine dinucleotide phosphate - reduced => 4-methyl-pentanoyl-ACP + Nicotinamide adenine dinucleotide phosphate in the cytosol. 4mtpent2eACP[c][e]:nad[c]P+ oxidoreductase (A-specific) (EC 1.3.1.10), encoded by Achromobacter_insuavis_AXX_A__.RAST.CDS.3025.
- 4-methyl-trans-pent-2-enoyl-ACP + proton + Nicotinamide adenine dinucleotide - reduced => 4-methyl-pentanoyl-ACP + Nicotinamide adenine dinucleotide in the cytosol. 4-methyl-trans-pent-2-enoyl-ACPNAD+ oxidoreductase (A-specific) (EC 1.3.1.9), encoded by Achromobacter_insuavis_AXX_A__.RAST.CDS.2882 or Achromobacter_insuavis_AXX_A__.RAST.CDS.811.
- proton + Nicotinamide adenine dinucleotide - reduced + trans-Hex-2-enoyl-[acyl-carrier protein] => Hexanoyl-ACP (n-C6:0ACP) + Nicotinamide adenine dinucleotide in the cytosol. enoyl-[acyl-carrier-protein] reductase (NADH) (n-C6:0) (EC 1.3.1.9), encoded by Achromobacter_insuavis_AXX_A__.RAST.CDS.811 or Achromobacter_insuavis_AXX_A__.RAST.CDS.2882.
- proton + Nicotinamide adenine dinucleotide phosphate - reduced + trans-Hex-2-enoyl-[acyl-carrier protein] => Hexanoyl-ACP (n-C6:0ACP) + Nicotinamide adenine dinucleotide phosphate in the cytosol. enoyl-[acyl-carrier-protein] reductase (NADPH) (n-C6:0) (EC 1.3.1.10), encoded by Achromobacter_insuavis_AXX_A__.RAST.CDS.3025.
- 6-methyl-trans-hept-2-enoyl-ACP + proton + Nicotinamide adenine dinucleotide phosphate - reduced => 6-methyl-heptanoyl-ACP + Nicotinamide adenine dinucleotide phosphate in the cytosol. 6mthept2eACP[c][e]:nad[c]P+ oxidoreductase (A-specific) (EC 1.3.1.10), encoded by Achromobacter_insuavis_AXX_A__.RAST.CDS.3025.
- 6-methyl-trans-hept-2-enoyl-ACP + proton + Nicotinamide adenine dinucleotide - reduced => 6-methyl-heptanoyl-ACP + Nicotinamide adenine dinucleotide in the cytosol. 6-methyl-trans-hept-2-enoyl-ACPNAD+ oxidoreductase (A-specific) (EC 1.3.1.9), encoded by Achromobacter_insuavis_AXX_A__.RAST.CDS.811 or Achromobacter_insuavis_AXX_A__.RAST.CDS.2882.
- proton + Nicotinamide adenine dinucleotide - reduced + trans-Oct-2-enoyl-[acyl-carrier protein] => Nicotinamide adenine dinucleotide + Octanoyl-ACP (n-C8:0ACP) in the cytosol. enoyl-[acyl-carrier-protein] reductase (NADH) (n-C8:0) (EC 1.3.1.9), encoded by Achromobacter_insuavis_AXX_A__.RAST.CDS.811 or Achromobacter_insuavis_AXX_A__.RAST.CDS.2882.
- proton + Nicotinamide adenine dinucleotide phosphate - reduced + trans-Oct-2-enoyl-[acyl-carrier protein] => Nicotinamide adenine dinucleotide phosphate + Octanoyl-ACP (n-C8:0ACP) in the cytosol. enoyl-[acyl-carrier-protein] reductase (NADPH) (n-C8:0) (EC 1.3.1.10), encoded by Achromobacter_insuavis_AXX_A__.RAST.CDS.3025.
- 8-methyl-trans-non-2-enoyl-ACP + proton + Nicotinamide adenine dinucleotide phosphate - reduced => 8-methyl-nonanoyl-ACP + Nicotinamide adenine dinucleotide phosphate in the cytosol. 8mtnon2eACP[c][e]:nad[c]P+ oxidoreductase (A-specific) (EC 1.3.1.10), encoded by Achromobacter_insuavis_AXX_A__.RAST.CDS.3025.
- 8-methyl-trans-non-2-enoyl-ACP + proton + Nicotinamide adenine dinucleotide - reduced => 8-methyl-nonanoyl-ACP + Nicotinamide adenine dinucleotide in the cytosol. 8-methyl-trans-non-2-enoyl-ACPNAD+ oxidoreductase (A-specific) (EC 1.3.1.9), encoded by Achromobacter_insuavis_AXX_A__.RAST.CDS.2882 or Achromobacter_insuavis_AXX_A__.RAST.CDS.811.
- 2-Methylprop-2-enoyl-CoA + Water => (S)-3-Hydroxyisobutyryl-CoA in the cytosol. 3-hydroxyacyl-CoA dehydratase (3-hydroxyisobutyryl-CoA) (EC 4.2.1.17), encoded by Achromobacter_insuavis_AXX_A__.RAST.CDS.5000 or Achromobacter_insuavis_AXX_A__.RAST.CDS.3713 or Achromobacter_insuavis_AXX_A__.RAST.CDS.2558 or Achromobacter_insuavis_AXX_A__.RAST.CDS.4325 or Achromobacter_insuavis_AXX_A__.RAST.CDS.259 or Achromobacter_insuavis_AXX_A__.RAST.CDS.3055 or Achromobacter_insuavis_AXX_A__.RAST.CDS.5535 or Achromobacter_insuavis_AXX_A__.RAST.CDS.2523 or Achromobacter_insuavis_AXX_A__.RAST.CDS.5756 or Achromobacter_insuavis_AXX_A__.RAST.CDS.257 or Achromobacter_insuavis_AXX_A__.RAST.CDS.2559 or Achromobacter_insuavis_AXX_A__.RAST.CDS.275 or Achromobacter_insuavis_AXX_A__.RAST.CDS.5909 or Achromobacter_insuavis_AXX_A__.RAST.CDS.2718 or Achromobacter_insuavis_AXX_A__.RAST.CDS.3074.
- 2-methylcrotonoyl-CoA(4-) + Water <=> (2S,3S)-3-hydroxy-2-methylbutanoyl-CoA(4-) in the cytosol. 2-Methylprop-2-enoyl-CoA (2-Methylbut-2-enoyl-CoA) (EC 4.2.1.17), encoded by Achromobacter_insuavis_AXX_A__.RAST.CDS.3074 or Achromobacter_insuavis_AXX_A__.RAST.CDS.2718 or Achromobacter_insuavis_AXX_A__.RAST.CDS.5909 or Achromobacter_insuavis_AXX_A__.RAST.CDS.275 or Achromobacter_insuavis_AXX_A__.RAST.CDS.2559 or Achromobacter_insuavis_AXX_A__.RAST.CDS.257 or Achromobacter_insuavis_AXX_A__.RAST.CDS.2523 or Achromobacter_insuavis_AXX_A__.RAST.CDS.5756 or Achromobacter_insuavis_AXX_A__.RAST.CDS.5535 or Achromobacter_insuavis_AXX_A__.RAST.CDS.3055 or Achromobacter_insuavis_AXX_A__.RAST.CDS.259 or Achromobacter_insuavis_AXX_A__.RAST.CDS.4325 or Achromobacter_insuavis_AXX_A__.RAST.CDS.2558 or Achromobacter_insuavis_AXX_A__.RAST.CDS.3713 or Achromobacter_insuavis_AXX_A__.RAST.CDS.5000.
- (2S,3S)-3-hydroxy-2-methylbutanoyl-CoA(4-) + Nicotinamide adenine dinucleotide <=> 2-methylacetoacetyl-CoA(4-) + proton + Nicotinamide adenine dinucleotide - reduced in the cytosol. 3-hydroxyacyl-CoA dehydrogenase (2-Methylacetoacetyl-CoA) (EC 1.1.1.35), encoded by (Achromobacter_insuavis_AXX_A__.RAST.CDS.4313 or Achromobacter_insuavis_AXX_A__.RAST.CDS.6098 or Achromobacter_insuavis_AXX_A__.RAST.CDS.2564 or Achromobacter_insuavis_AXX_A__.RAST.CDS.259 or Achromobacter_insuavis_AXX_A__.RAST.CDS.257 or Achromobacter_insuavis_AXX_A__.RAST.CDS.5535 or Achromobacter_insuavis_AXX_A__.RAST.CDS.570) and unknown gene.
- ATP + Coenzyme A + tetradecanoate (n-C14:0) => AMP + Diphosphate + Tetradecanoyl-CoA (n-C14:0CoA) in the cytosol. Fatty-Acid- Coenzyme A Ligase (Tetradecanoate) (EC 6.2.1.3), encoded by Achromobacter_insuavis_AXX_A__.RAST.CDS.15 or Achromobacter_insuavis_AXX_A__.RAST.CDS.3069 or Achromobacter_insuavis_AXX_A__.RAST.CDS.3808 or Achromobacter_insuavis_AXX_A__.RAST.CDS.2228 or Achromobacter_insuavis_AXX_A__.RAST.CDS.1793 or Achromobacter_insuavis_AXX_A__.RAST.CDS.2996 or Achromobacter_insuavis_AXX_A__.RAST.CDS.263 or Achromobacter_insuavis_AXX_A__.RAST.CDS.1631 or Achromobacter_insuavis_AXX_A__.RAST.CDS.3152 or Achromobacter_insuavis_AXX_A__.RAST.CDS.526 or Achromobacter_insuavis_AXX_A__.RAST.CDS.5540 or Achromobacter_insuavis_AXX_A__.RAST.CDS.116 or Achromobacter_insuavis_AXX_A__.RAST.CDS.4359 or Achromobacter_insuavis_AXX_A__.RAST.CDS.5903 or Achromobacter_insuavis_AXX_A__.RAST.CDS.5237 or Achromobacter_insuavis_AXX_A__.RAST.CDS.678 or Achromobacter_insuavis_AXX_A__.RAST.CDS.4344.
- ATP + Coenzyme A + Hexadecanoate (n-C16:0) => AMP + Palmitoyl-CoA (n-C16:0CoA) + Diphosphate in the cytosol. C160 Fatty Acid Activation (EC 6.2.1.3), encoded by Achromobacter_insuavis_AXX_A__.RAST.CDS.1631 or Achromobacter_insuavis_AXX_A__.RAST.CDS.2996 or Achromobacter_insuavis_AXX_A__.RAST.CDS.263 or Achromobacter_insuavis_AXX_A__.RAST.CDS.1793 or Achromobacter_insuavis_AXX_A__.RAST.CDS.2228 or Achromobacter_insuavis_AXX_A__.RAST.CDS.3808 or Achromobacter_insuavis_AXX_A__.RAST.CDS.3069 or Achromobacter_insuavis_AXX_A__.RAST.CDS.15 or Achromobacter_insuavis_AXX_A__.RAST.CDS.4344 or Achromobacter_insuavis_AXX_A__.RAST.CDS.678 or Achromobacter_insuavis_AXX_A__.RAST.CDS.5237 or Achromobacter_insuavis_AXX_A__.RAST.CDS.5903 or Achromobacter_insuavis_AXX_A__.RAST.CDS.116 or Achromobacter_insuavis_AXX_A__.RAST.CDS.4359 or Achromobacter_insuavis_AXX_A__.RAST.CDS.526 or Achromobacter_insuavis_AXX_A__.RAST.CDS.5540 or Achromobacter_insuavis_AXX_A__.RAST.CDS.3152.
- ATP + Coenzyme A + Hexadecenoate (n-C16:1) <=> AMP + Hexadecenoyl-CoA (n-C16:1CoA) + Diphosphate in the cytosol. Fatty-Acid- Coenzyme A Ligase (Hexadecenoate), encoded by Achromobacter_insuavis_AXX_A__.RAST.CDS.263 or Achromobacter_insuavis_AXX_A__.RAST.CDS.2996 or Achromobacter_insuavis_AXX_A__.RAST.CDS.1631 or Achromobacter_insuavis_AXX_A__.RAST.CDS.15 or Achromobacter_insuavis_AXX_A__.RAST.CDS.3069 or Achromobacter_insuavis_AXX_A__.RAST.CDS.3808 or Achromobacter_insuavis_AXX_A__.RAST.CDS.2228 or Achromobacter_insuavis_AXX_A__.RAST.CDS.1793 or Achromobacter_insuavis_AXX_A__.RAST.CDS.678 or Achromobacter_insuavis_AXX_A__.RAST.CDS.4344 or Achromobacter_insuavis_AXX_A__.RAST.CDS.3152 or Achromobacter_insuavis_AXX_A__.RAST.CDS.5540 or Achromobacter_insuavis_AXX_A__.RAST.CDS.526 or Achromobacter_insuavis_AXX_A__.RAST.CDS.4359 or Achromobacter_insuavis_AXX_A__.RAST.CDS.116 or Achromobacter_insuavis_AXX_A__.RAST.CDS.5903 or Achromobacter_insuavis_AXX_A__.RAST.CDS.5237.
- ATP + Coenzyme A + octadecanoate (n-C18:0) => AMP + Diphosphate + Stearoyl-CoA (n-C18:0CoA) in the cytosol. C180 Fatty Acid Activation (EC 6.2.1.3), encoded by Achromobacter_insuavis_AXX_A__.RAST.CDS.3152 or Achromobacter_insuavis_AXX_A__.RAST.CDS.5540 or Achromobacter_insuavis_AXX_A__.RAST.CDS.526 or Achromobacter_insuavis_AXX_A__.RAST.CDS.4359 or Achromobacter_insuavis_AXX_A__.RAST.CDS.116 or Achromobacter_insuavis_AXX_A__.RAST.CDS.5903 or Achromobacter_insuavis_AXX_A__.RAST.CDS.5237 or Achromobacter_insuavis_AXX_A__.RAST.CDS.678 or Achromobacter_insuavis_AXX_A__.RAST.CDS.4344 or Achromobacter_insuavis_AXX_A__.RAST.CDS.15 or Achromobacter_insuavis_AXX_A__.RAST.CDS.3069 or Achromobacter_insuavis_AXX_A__.RAST.CDS.3808 or Achromobacter_insuavis_AXX_A__.RAST.CDS.2228 or Achromobacter_insuavis_AXX_A__.RAST.CDS.1793 or Achromobacter_insuavis_AXX_A__.RAST.CDS.263 or Achromobacter_insuavis_AXX_A__.RAST.CDS.2996 or Achromobacter_insuavis_AXX_A__.RAST.CDS.1631.
- ATP + Coenzyme A + octadecenoate (n-C18:1) => AMP + Octadecenoyl-CoA (n-C18:1CoA) + Diphosphate in the cytosol. C181 Fatty Acid Activation (EC 6.2.1.3), encoded by Achromobacter_insuavis_AXX_A__.RAST.CDS.3069 or Achromobacter_insuavis_AXX_A__.RAST.CDS.15 or Achromobacter_insuavis_AXX_A__.RAST.CDS.1793 or Achromobacter_insuavis_AXX_A__.RAST.CDS.2228 or Achromobacter_insuavis_AXX_A__.RAST.CDS.3808 or Achromobacter_insuavis_AXX_A__.RAST.CDS.263 or Achromobacter_insuavis_AXX_A__.RAST.CDS.2996 or Achromobacter_insuavis_AXX_A__.RAST.CDS.1631 or Achromobacter_insuavis_AXX_A__.RAST.CDS.4359 or Achromobacter_insuavis_AXX_A__.RAST.CDS.116 or Achromobacter_insuavis_AXX_A__.RAST.CDS.526 or Achromobacter_insuavis_AXX_A__.RAST.CDS.5540 or Achromobacter_insuavis_AXX_A__.RAST.CDS.3152 or Achromobacter_insuavis_AXX_A__.RAST.CDS.5237 or Achromobacter_insuavis_AXX_A__.RAST.CDS.5903 or Achromobacter_insuavis_AXX_A__.RAST.CDS.678 or Achromobacter_insuavis_AXX_A__.RAST.CDS.4344.
- ATP + Coenzyme A + Fatty acid (Anteiso-C15:0) <=> fa4coa,Anteiso-C15:0 CoA Anteisopentadecanoyl-CoA + AMP + Diphosphate in the cytosol. fatty-acid--CoA ligase (ANTEISO15) (EC 6.2.1.3), encoded by Achromobacter_insuavis_AXX_A__.RAST.CDS.678 or Achromobacter_insuavis_AXX_A__.RAST.CDS.4344 or Achromobacter_insuavis_AXX_A__.RAST.CDS.116 or Achromobacter_insuavis_AXX_A__.RAST.CDS.4359 or Achromobacter_insuavis_AXX_A__.RAST.CDS.3152 or Achromobacter_insuavis_AXX_A__.RAST.CDS.526 or Achromobacter_insuavis_AXX_A__.RAST.CDS.5540 or Achromobacter_insuavis_AXX_A__.RAST.CDS.5903 or Achromobacter_insuavis_AXX_A__.RAST.CDS.5237 or Achromobacter_insuavis_AXX_A__.RAST.CDS.2996 or Achromobacter_insuavis_AXX_A__.RAST.CDS.263 or Achromobacter_insuavis_AXX_A__.RAST.CDS.1631 or Achromobacter_insuavis_AXX_A__.RAST.CDS.15 or Achromobacter_insuavis_AXX_A__.RAST.CDS.3069 or Achromobacter_insuavis_AXX_A__.RAST.CDS.1793 or Achromobacter_insuavis_AXX_A__.RAST.CDS.3808 or Achromobacter_insuavis_AXX_A__.RAST.CDS.2228.
- ATP + Coenzyme A + Fatty acid (Anteiso-C17:0) <=> fa12coa,Anteiso-C17:0 CoA Anteisoheptadecanoyl-CoA + AMP + Diphosphate in the cytosol. fatty-acid--CoA ligase (ANTEISO17) (EC 6.2.1.3), encoded by Achromobacter_insuavis_AXX_A__.RAST.CDS.1793 or Achromobacter_insuavis_AXX_A__.RAST.CDS.2228 or Achromobacter_insuavis_AXX_A__.RAST.CDS.3808 or Achromobacter_insuavis_AXX_A__.RAST.CDS.3069 or Achromobacter_insuavis_AXX_A__.RAST.CDS.15 or Achromobacter_insuavis_AXX_A__.RAST.CDS.1631 or Achromobacter_insuavis_AXX_A__.RAST.CDS.263 or Achromobacter_insuavis_AXX_A__.RAST.CDS.2996 or Achromobacter_insuavis_AXX_A__.RAST.CDS.5237 or Achromobacter_insuavis_AXX_A__.RAST.CDS.5903 or Achromobacter_insuavis_AXX_A__.RAST.CDS.4359 or Achromobacter_insuavis_AXX_A__.RAST.CDS.116 or Achromobacter_insuavis_AXX_A__.RAST.CDS.5540 or Achromobacter_insuavis_AXX_A__.RAST.CDS.526 or Achromobacter_insuavis_AXX_A__.RAST.CDS.3152 or Achromobacter_insuavis_AXX_A__.RAST.CDS.4344 or Achromobacter_insuavis_AXX_A__.RAST.CDS.678.
- ATP + Coenzyme A + Fatty acid (Iso-C14:0) <=> AMP + fa1coa,Iso-C14:0 CoA Isotetradecanoyl-CoA + Diphosphate in the cytosol. fatty-acid--CoA ligase (ISO14) (EC 6.2.1.3), encoded by Achromobacter_insuavis_AXX_A__.RAST.CDS.1631 or Achromobacter_insuavis_AXX_A__.RAST.CDS.2996 or Achromobacter_insuavis_AXX_A__.RAST.CDS.263 or Achromobacter_insuavis_AXX_A__.RAST.CDS.1793 or Achromobacter_insuavis_AXX_A__.RAST.CDS.2228 or Achromobacter_insuavis_AXX_A__.RAST.CDS.3808 or Achromobacter_insuavis_AXX_A__.RAST.CDS.3069 or Achromobacter_insuavis_AXX_A__.RAST.CDS.15 or Achromobacter_insuavis_AXX_A__.RAST.CDS.4344 or Achromobacter_insuavis_AXX_A__.RAST.CDS.678 or Achromobacter_insuavis_AXX_A__.RAST.CDS.5237 or Achromobacter_insuavis_AXX_A__.RAST.CDS.5903 or Achromobacter_insuavis_AXX_A__.RAST.CDS.116 or Achromobacter_insuavis_AXX_A__.RAST.CDS.4359 or Achromobacter_insuavis_AXX_A__.RAST.CDS.5540 or Achromobacter_insuavis_AXX_A__.RAST.CDS.526 or Achromobacter_insuavis_AXX_A__.RAST.CDS.3152.
- ATP + Coenzyme A + Fatty acid (Iso-C15:0) <=> AMP + fa3coa,Iso-C15:0 CoA Isopentadecanoyl-CoA + Diphosphate in the cytosol. fatty-acid--CoA ligase (ISO15) (EC 6.2.1.3), encoded by Achromobacter_insuavis_AXX_A__.RAST.CDS.5237 or Achromobacter_insuavis_AXX_A__.RAST.CDS.5903 or Achromobacter_insuavis_AXX_A__.RAST.CDS.116 or Achromobacter_insuavis_AXX_A__.RAST.CDS.4359 or Achromobacter_insuavis_AXX_A__.RAST.CDS.5540 or Achromobacter_insuavis_AXX_A__.RAST.CDS.526 or Achromobacter_insuavis_AXX_A__.RAST.CDS.3152 or Achromobacter_insuavis_AXX_A__.RAST.CDS.4344 or Achromobacter_insuavis_AXX_A__.RAST.CDS.678 or Achromobacter_insuavis_AXX_A__.RAST.CDS.1793 or Achromobacter_insuavis_AXX_A__.RAST.CDS.2228 or Achromobacter_insuavis_AXX_A__.RAST.CDS.3808 or Achromobacter_insuavis_AXX_A__.RAST.CDS.3069 or Achromobacter_insuavis_AXX_A__.RAST.CDS.15 or Achromobacter_insuavis_AXX_A__.RAST.CDS.1631 or Achromobacter_insuavis_AXX_A__.RAST.CDS.2996 or Achromobacter_insuavis_AXX_A__.RAST.CDS.263.
- ATP + Coenzyme A + Fatty acid (iso-C16:0) <=> AMP + fa6coa,Iso-C16:0 CoA Isohexadecanoyl-CoA + Diphosphate in the cytosol. fatty-acid--CoA ligase (ISO16) (EC 6.2.1.3), encoded by Achromobacter_insuavis_AXX_A__.RAST.CDS.5237 or Achromobacter_insuavis_AXX_A__.RAST.CDS.5903 or Achromobacter_insuavis_AXX_A__.RAST.CDS.4359 or Achromobacter_insuavis_AXX_A__.RAST.CDS.116 or Achromobacter_insuavis_AXX_A__.RAST.CDS.5540 or Achromobacter_insuavis_AXX_A__.RAST.CDS.526 or Achromobacter_insuavis_AXX_A__.RAST.CDS.3152 or Achromobacter_insuavis_AXX_A__.RAST.CDS.4344 or Achromobacter_insuavis_AXX_A__.RAST.CDS.678 or Achromobacter_insuavis_AXX_A__.RAST.CDS.1793 or Achromobacter_insuavis_AXX_A__.RAST.CDS.2228 or Achromobacter_insuavis_AXX_A__.RAST.CDS.3808 or Achromobacter_insuavis_AXX_A__.RAST.CDS.3069 or Achromobacter_insuavis_AXX_A__.RAST.CDS.15 or Achromobacter_insuavis_AXX_A__.RAST.CDS.1631 or Achromobacter_insuavis_AXX_A__.RAST.CDS.263 or Achromobacter_insuavis_AXX_A__.RAST.CDS.2996.
- ATP + Coenzyme A + Fatty acid (Iso-C17:0) <=> AMP + fa11coa, Iso-C17:0 CoA Isoheptadecanoyl-CoA + Diphosphate in the cytosol. fatty-acid--CoA ligase (ISO17) (EC 6.2.1.3), encoded by Achromobacter_insuavis_AXX_A__.RAST.CDS.2996 or Achromobacter_insuavis_AXX_A__.RAST.CDS.263 or Achromobacter_insuavis_AXX_A__.RAST.CDS.1631 or Achromobacter_insuavis_AXX_A__.RAST.CDS.15 or Achromobacter_insuavis_AXX_A__.RAST.CDS.3069 or Achromobacter_insuavis_AXX_A__.RAST.CDS.3808 or Achromobacter_insuavis_AXX_A__.RAST.CDS.2228 or Achromobacter_insuavis_AXX_A__.RAST.CDS.1793 or Achromobacter_insuavis_AXX_A__.RAST.CDS.678 or Achromobacter_insuavis_AXX_A__.RAST.CDS.4344 or Achromobacter_insuavis_AXX_A__.RAST.CDS.3152 or Achromobacter_insuavis_AXX_A__.RAST.CDS.526 or Achromobacter_insuavis_AXX_A__.RAST.CDS.5540 or Achromobacter_insuavis_AXX_A__.RAST.CDS.4359 or Achromobacter_insuavis_AXX_A__.RAST.CDS.116 or Achromobacter_insuavis_AXX_A__.RAST.CDS.5903 or Achromobacter_insuavis_AXX_A__.RAST.CDS.5237.
- Acetoacetyl-CoA + proton + Nicotinamide adenine dinucleotide - reduced <=> (S)-3-hydroxybutanoyl-CoA(4-) + Nicotinamide adenine dinucleotide in the cytosol. 3-hydroxyacyl-CoA dehydrogenase (acetoacetyl-CoA) (EC 1.1.1.35), encoded by unknown gene and (Achromobacter_insuavis_AXX_A__.RAST.CDS.259 or Achromobacter_insuavis_AXX_A__.RAST.CDS.257 or Achromobacter_insuavis_AXX_A__.RAST.CDS.6098 or Achromobacter_insuavis_AXX_A__.RAST.CDS.4313 or Achromobacter_insuavis_AXX_A__.RAST.CDS.2564 or Achromobacter_insuavis_AXX_A__.RAST.CDS.570 or Achromobacter_insuavis_AXX_A__.RAST.CDS.5535).
- (S)-3-hydroxybutanoyl-CoA(4-) <=> crotonoyl-CoA(4-) + Water in the cytosol. 3-hydroxyacyl-CoA dehydratase (3-hydroxybutanoyl-CoA) (EC 4.2.1.17), encoded by Achromobacter_insuavis_AXX_A__.RAST.CDS.4325 or Achromobacter_insuavis_AXX_A__.RAST.CDS.2558 or Achromobacter_insuavis_AXX_A__.RAST.CDS.259 or Achromobacter_insuavis_AXX_A__.RAST.CDS.3055 or Achromobacter_insuavis_AXX_A__.RAST.CDS.5000 or Achromobacter_insuavis_AXX_A__.RAST.CDS.3713 or Achromobacter_insuavis_AXX_A__.RAST.CDS.2523 or Achromobacter_insuavis_AXX_A__.RAST.CDS.5756 or Achromobacter_insuavis_AXX_A__.RAST.CDS.5535 or Achromobacter_insuavis_AXX_A__.RAST.CDS.2559 or Achromobacter_insuavis_AXX_A__.RAST.CDS.257 or Achromobacter_insuavis_AXX_A__.RAST.CDS.3074 or Achromobacter_insuavis_AXX_A__.RAST.CDS.275 or Achromobacter_insuavis_AXX_A__.RAST.CDS.5909 or Achromobacter_insuavis_AXX_A__.RAST.CDS.2718.
- 3-Oxohexanoyl-CoA + proton + Nicotinamide adenine dinucleotide - reduced <=> (S)-3-Hydroxyhexanoyl-CoA + Nicotinamide adenine dinucleotide in the cytosol. 3-hydroxyacyl-CoA dehydrogenase (3-oxohexanoyl-CoA) (EC 1.1.1.35), encoded by unknown gene and (Achromobacter_insuavis_AXX_A__.RAST.CDS.5535 or Achromobacter_insuavis_AXX_A__.RAST.CDS.570 or Achromobacter_insuavis_AXX_A__.RAST.CDS.2564 or Achromobacter_insuavis_AXX_A__.RAST.CDS.4313 or Achromobacter_insuavis_AXX_A__.RAST.CDS.6098 or Achromobacter_insuavis_AXX_A__.RAST.CDS.257 or Achromobacter_insuavis_AXX_A__.RAST.CDS.259).
- 3-Oxooctanoyl-CoA + proton + Nicotinamide adenine dinucleotide - reduced <=> (S)-3-Hydroxyoctanoyl-CoA + Nicotinamide adenine dinucleotide in the cytosol. 3-hydroxyacyl-CoA dehydrogenase (3-oxooctanoyl-CoA) (EC 1.1.1.35), encoded by unknown gene and (Achromobacter_insuavis_AXX_A__.RAST.CDS.5535 or Achromobacter_insuavis_AXX_A__.RAST.CDS.570 or Achromobacter_insuavis_AXX_A__.RAST.CDS.259 or Achromobacter_insuavis_AXX_A__.RAST.CDS.257 or Achromobacter_insuavis_AXX_A__.RAST.CDS.4313 or Achromobacter_insuavis_AXX_A__.RAST.CDS.6098 or Achromobacter_insuavis_AXX_A__.RAST.CDS.2564).
- (S)-3-Hydroxyoctanoyl-CoA <=> Water + trans-Oct-2-enoyl-CoA in the cytosol. 3-hydroxyacyl-CoA dehydratase (3-hydroxyoctanoyl-CoA) (EC 4.2.1.17), encoded by Achromobacter_insuavis_AXX_A__.RAST.CDS.259 or Achromobacter_insuavis_AXX_A__.RAST.CDS.3055 or Achromobacter_insuavis_AXX_A__.RAST.CDS.2558 or Achromobacter_insuavis_AXX_A__.RAST.CDS.4325 or Achromobacter_insuavis_AXX_A__.RAST.CDS.5000 or Achromobacter_insuavis_AXX_A__.RAST.CDS.3713 or Achromobacter_insuavis_AXX_A__.RAST.CDS.5756 or Achromobacter_insuavis_AXX_A__.RAST.CDS.2523 or Achromobacter_insuavis_AXX_A__.RAST.CDS.5535 or Achromobacter_insuavis_AXX_A__.RAST.CDS.2559 or Achromobacter_insuavis_AXX_A__.RAST.CDS.257 or Achromobacter_insuavis_AXX_A__.RAST.CDS.3074 or Achromobacter_insuavis_AXX_A__.RAST.CDS.2718 or Achromobacter_insuavis_AXX_A__.RAST.CDS.5909 or Achromobacter_insuavis_AXX_A__.RAST.CDS.275.
- 3-Oxodecanoyl-CoA + proton + Nicotinamide adenine dinucleotide - reduced <=> (S)-3-Hydroxydecanoyl-CoA + Nicotinamide adenine dinucleotide in the cytosol. 3-hydroxyacyl-CoA dehydrogenase (3-oxodecanoyl-CoA) (EC 1.1.1.35), encoded by (Achromobacter_insuavis_AXX_A__.RAST.CDS.259 or Achromobacter_insuavis_AXX_A__.RAST.CDS.257 or Achromobacter_insuavis_AXX_A__.RAST.CDS.4313 or Achromobacter_insuavis_AXX_A__.RAST.CDS.6098 or Achromobacter_insuavis_AXX_A__.RAST.CDS.2564 or Achromobacter_insuavis_AXX_A__.RAST.CDS.5535 or Achromobacter_insuavis_AXX_A__.RAST.CDS.570) and unknown gene.
- (S)-3-Hydroxydecanoyl-CoA <=> trans-Dec-2-enoyl-CoA + Water in the cytosol. 3-hydroxyacyl-CoA dehydratase (3-hydroxydecanoyl-CoA) (EC 4.2.1.17), encoded by Achromobacter_insuavis_AXX_A__.RAST.CDS.3074 or Achromobacter_insuavis_AXX_A__.RAST.CDS.275 or Achromobacter_insuavis_AXX_A__.RAST.CDS.2718 or Achromobacter_insuavis_AXX_A__.RAST.CDS.5909 or Achromobacter_insuavis_AXX_A__.RAST.CDS.2559 or Achromobacter_insuavis_AXX_A__.RAST.CDS.257 or Achromobacter_insuavis_AXX_A__.RAST.CDS.5756 or Achromobacter_insuavis_AXX_A__.RAST.CDS.2523 or Achromobacter_insuavis_AXX_A__.RAST.CDS.5535 or Achromobacter_insuavis_AXX_A__.RAST.CDS.2558 or Achromobacter_insuavis_AXX_A__.RAST.CDS.4325 or Achromobacter_insuavis_AXX_A__.RAST.CDS.3055 or Achromobacter_insuavis_AXX_A__.RAST.CDS.259 or Achromobacter_insuavis_AXX_A__.RAST.CDS.3713 or Achromobacter_insuavis_AXX_A__.RAST.CDS.5000.
- 3-Oxododecanoyl-CoA + proton + Nicotinamide adenine dinucleotide - reduced <=> (S)-3-Hydroxydodecanoyl-CoA + Nicotinamide adenine dinucleotide in the cytosol. 3-hydroxyacyl-CoA dehydrogenase (3-oxododecanoyl-CoA) (EC 1.1.1.35), encoded by unknown gene and (Achromobacter_insuavis_AXX_A__.RAST.CDS.5535 or Achromobacter_insuavis_AXX_A__.RAST.CDS.570 or Achromobacter_insuavis_AXX_A__.RAST.CDS.257 or Achromobacter_insuavis_AXX_A__.RAST.CDS.259 or Achromobacter_insuavis_AXX_A__.RAST.CDS.2564 or Achromobacter_insuavis_AXX_A__.RAST.CDS.6098 or Achromobacter_insuavis_AXX_A__.RAST.CDS.4313).
- (S)-3-Hydroxydodecanoyl-CoA <=> trans-Dodec-2-enoyl-CoA + Water in the cytosol. 3-hydroxyacyl-CoA dehydratase (3-hydroxydodecanoyl-CoA) (EC 4.2.1.17), encoded by Achromobacter_insuavis_AXX_A__.RAST.CDS.257 or Achromobacter_insuavis_AXX_A__.RAST.CDS.2559 or Achromobacter_insuavis_AXX_A__.RAST.CDS.3074 or Achromobacter_insuavis_AXX_A__.RAST.CDS.275 or Achromobacter_insuavis_AXX_A__.RAST.CDS.2718 or Achromobacter_insuavis_AXX_A__.RAST.CDS.5909 or Achromobacter_insuavis_AXX_A__.RAST.CDS.2558 or Achromobacter_insuavis_AXX_A__.RAST.CDS.4325 or Achromobacter_insuavis_AXX_A__.RAST.CDS.259 or Achromobacter_insuavis_AXX_A__.RAST.CDS.3055 or Achromobacter_insuavis_AXX_A__.RAST.CDS.3713 or Achromobacter_insuavis_AXX_A__.RAST.CDS.5000 or Achromobacter_insuavis_AXX_A__.RAST.CDS.2523 or Achromobacter_insuavis_AXX_A__.RAST.CDS.5756 or Achromobacter_insuavis_AXX_A__.RAST.CDS.5535.
- 3-Oxotetradecanoyl-CoA + proton + Nicotinamide adenine dinucleotide - reduced <=> (S)-3-Hydroxytetradecanoyl-CoA + Nicotinamide adenine dinucleotide in the cytosol. 3-hydroxyacyl-CoA dehydrogenase (3-oxotetradecanoyl-CoA) (EC 1.1.1.35), encoded by unknown gene and (Achromobacter_insuavis_AXX_A__.RAST.CDS.259 or Achromobacter_insuavis_AXX_A__.RAST.CDS.257 or Achromobacter_insuavis_AXX_A__.RAST.CDS.6098 or Achromobacter_insuavis_AXX_A__.RAST.CDS.4313 or Achromobacter_insuavis_AXX_A__.RAST.CDS.2564 or Achromobacter_insuavis_AXX_A__.RAST.CDS.5535 or Achromobacter_insuavis_AXX_A__.RAST.CDS.570).
- (S)-3-Hydroxytetradecanoyl-CoA <=> Water + trans-Tetradec-2-enoyl-CoA in the cytosol. 3-hydroxyacyl-CoA dehydratase (3-hydroxytetradecanoyl-CoA) (EC 4.2.1.17), encoded by Achromobacter_insuavis_AXX_A__.RAST.CDS.2559 or Achromobacter_insuavis_AXX_A__.RAST.CDS.257 or Achromobacter_insuavis_AXX_A__.RAST.CDS.5909 or Achromobacter_insuavis_AXX_A__.RAST.CDS.2718 or Achromobacter_insuavis_AXX_A__.RAST.CDS.275 or Achromobacter_insuavis_AXX_A__.RAST.CDS.3074 or Achromobacter_insuavis_AXX_A__.RAST.CDS.3713 or Achromobacter_insuavis_AXX_A__.RAST.CDS.5000 or Achromobacter_insuavis_AXX_A__.RAST.CDS.3055 or Achromobacter_insuavis_AXX_A__.RAST.CDS.259 or Achromobacter_insuavis_AXX_A__.RAST.CDS.4325 or Achromobacter_insuavis_AXX_A__.RAST.CDS.2558 or Achromobacter_insuavis_AXX_A__.RAST.CDS.5535 or Achromobacter_insuavis_AXX_A__.RAST.CDS.5756 or Achromobacter_insuavis_AXX_A__.RAST.CDS.2523.
- 3-oxopalmitoyl-CoA(4-) + proton + Nicotinamide adenine dinucleotide - reduced <=> (S)-3-Hydroxyhexadecanoyl-CoA + Nicotinamide adenine dinucleotide in the cytosol. 3-hydroxyacyl-CoA dehydrogenase (3-oxohexadecanoyl-CoA) (EC 1.1.1.35), encoded by (Achromobacter_insuavis_AXX_A__.RAST.CDS.5535 or Achromobacter_insuavis_AXX_A__.RAST.CDS.570 or Achromobacter_insuavis_AXX_A__.RAST.CDS.257 or Achromobacter_insuavis_AXX_A__.RAST.CDS.259 or Achromobacter_insuavis_AXX_A__.RAST.CDS.2564 or Achromobacter_insuavis_AXX_A__.RAST.CDS.4313 or Achromobacter_insuavis_AXX_A__.RAST.CDS.6098) and unknown gene.
- (S)-3-Hydroxyhexadecanoyl-CoA <=> Water + trans-Hexadec-2-enoyl-CoA in the cytosol. 3-hydroxyacyl-CoA dehydratase (3-hydroxyhexadecanoyl-CoA) (EC 4.2.1.17), encoded by Achromobacter_insuavis_AXX_A__.RAST.CDS.2523 or Achromobacter_insuavis_AXX_A__.RAST.CDS.5756 or Achromobacter_insuavis_AXX_A__.RAST.CDS.5535 or Achromobacter_insuavis_AXX_A__.RAST.CDS.4325 or Achromobacter_insuavis_AXX_A__.RAST.CDS.2558 or Achromobacter_insuavis_AXX_A__.RAST.CDS.3055 or Achromobacter_insuavis_AXX_A__.RAST.CDS.259 or Achromobacter_insuavis_AXX_A__.RAST.CDS.5000 or Achromobacter_insuavis_AXX_A__.RAST.CDS.3713 or Achromobacter_insuavis_AXX_A__.RAST.CDS.3074 or Achromobacter_insuavis_AXX_A__.RAST.CDS.275 or Achromobacter_insuavis_AXX_A__.RAST.CDS.2718 or Achromobacter_insuavis_AXX_A__.RAST.CDS.5909 or Achromobacter_insuavis_AXX_A__.RAST.CDS.2559 or Achromobacter_insuavis_AXX_A__.RAST.CDS.257.
- (3S)-3-Hydroxyadipyl-CoA + Nicotinamide adenine dinucleotide => proton + Nicotinamide adenine dinucleotide - reduced + 3-Oxoadipyl-CoA in the cytosol. 3-hydroxyadipyl-CoA dehydrogenase (NADH) (EC 1.1.1.35), encoded by unknown gene and (Achromobacter_insuavis_AXX_A__.RAST.CDS.2564 or Achromobacter_insuavis_AXX_A__.RAST.CDS.6098 or Achromobacter_insuavis_AXX_A__.RAST.CDS.4313 or Achromobacter_insuavis_AXX_A__.RAST.CDS.257 or Achromobacter_insuavis_AXX_A__.RAST.CDS.259 or Achromobacter_insuavis_AXX_A__.RAST.CDS.570 or Achromobacter_insuavis_AXX_A__.RAST.CDS.5535).

Subsystem: Fatty acid synthesis